RNA processing > RNA modification > tRNA methylation > TRM7-TRM732/TRM734 tRNA cytidine/guanosine-methyltransferase complex
Lotus japonicus, MapMan bin assignment (PLAZA 5.0)

Identifier: 16.5.7.2
Parent bin: RNA processing > RNA modification > tRNA methylation
Child terms with annotated genes: RNA processing > RNA modification > tRNA methylation > TRM7-TRM732/TRM734 tRNA cytidine/guanosine-methyltransferase complex > component TRM7 (1); RNA processing > RNA modification > tRNA methylation > TRM7-TRM732/TRM734 tRNA cytidine/guanosine-methyltransferase complex > component TRM732 (2); RNA processing > RNA modification > tRNA methylation > TRM7-TRM732/TRM734 tRNA cytidine/guanosine-methyltransferase complex > component TRM734 (1)

RNA processing > RNA modification > tRNA methylation > TRM7-TRM732/TRM734 tRNA cytidine/guanosine-methyltransferase complex > component TRM7 (1):
Lj6g0003369

RNA processing > RNA modification > tRNA methylation > TRM7-TRM732/TRM734 tRNA cytidine/guanosine-methyltransferase complex > component TRM732 (2):
Lj2g0022018, Lj2g0006836

RNA processing > RNA modification > tRNA methylation > TRM7-TRM732/TRM734 tRNA cytidine/guanosine-methyltransferase complex > component TRM734 (1):
Lj1g0015466
